Pathway: Peroxisome - Candidatus Arsenophonus lipoptenae
KEGG pathway asy04146
Organism: Candidatus Arsenophonus lipoptenae (Prokaryotes > Bacteria > Enterobacteria > Arsenophonus)
Genes are placed on KEGG's reference pathway by orthology. The organism may not use every step.
Only part of this genome's gene assignments is listed here.
Class: Cellular Processes > Transport and catabolism

Genes:
sodA (AUT07_00388): Superoxide dismutase, Mn [K04564; EC 1.15.1.1]
